One subsystem of 1756987.3 (emmamglass/ProbioticsAndWomensHealth), a genome-scale metabolic model of Peptoniphilus vaginalis: 4 reactions and 8 genes.
The model file names no subsystems; reactions are grouped by the subsystem or pathway that their identifiers have in BiGG, VMH, KEGG or MetaCyc, so a group may be only a fragment of its pathway.
The model names genes by KEGG entries, such as phar:NCTC13077_01036. These are probably homologs, not this organism's own genes.

reaction | equation | compartment | EC | gene rule | PMID
ATP:carbamate phosphotransferase | Carbamate + ATP ⇌ ADP + Carbamoylphosphate | cytosol | 2.7.2.2 | phar:NCTC13077_01036 or wij:BWZ20_02265 or haxi:HAALTHF_04080n | -
reduced ferredoxin:dinitrogen oxidoreductase (ATP-hydrolysing) | N2 + 16 H2O + 16 ATP + 8 Reducedferredoxin ⇌ H2 + 16 ADP + 16 Phosphate + 2 NH3 + 6 H+ + 8 Oxidizedferredoxin | cytosol | 1.18.6.1 | fva:FV113G1_28420 | -
Hydroxylamine Reductase (Nadh) | Hydroxylamine + NADH + 2 H+ → H2O + NAD + NH3 | cytosol | 1.7.1.10, 1.7.99.1 | mew:MSWAN_2151 or phar:NCTC13077_00430 or lua:D4A81_03675 | -
ethylnitronate:oxygen 2-oxidoreductase (nitrite-forming) | Ethylnitronate + O2 + H+ + FMNH2 ⇌ Nitrite + H2O + FMN + Acetaldehyde | cytosol | 1.13.12.16 | ped:ING2D1G_1340 | -

Subsystem: Nitrogen metabolism